Pathway: Oxidative phosphorylation - Anthonomus grandis grandis (boll weevil)
KEGG pathway agrg00190
Organism: Anthonomus grandis grandis (boll weevil) (Eukaryotes > Animals > Insects > Coleoptera)
Genes are placed on KEGG's reference pathway by orthology. The organism may not use every step.
Only part of this genome's gene assignments is listed here.
Class: Metabolism > Energy metabolism

## Reactions
* Succinate + Quinone => Fumarate + Hydroquinone. Quinone + Succinate <=> Hydroquinone + Fumarate (R02164, EC 1.3.5.1). Catalysed by succinate dehydrogenase (ubiquinone) flavoprotein subunit: 126743385, SdhA (126746811); succinate dehydrogenase (ubiquinone) iron-sulfur subunit: SdhB (126742335), 126743889; succinate dehydrogenase (ubiquinone) cytochrome b560 subunit: 126747520; succinate dehydrogenase (ubiquinone) membrane anchor subunit: SdhD (126743070).
* Ubiquinone + NADH + H+ => Ubiquinol + NAD+. Ubiquinone + NADH + H+ + 4 H+ <=> Ubiquinol + NAD+ + 4 H+ (R11945, EC 7.1.1.2). Catalysed by NADH-ubiquinone oxidoreductase chain 4: 126750050; NADH-ubiquinone oxidoreductase chain 5: 126750054; NADH dehydrogenase (ubiquinone) Fe-S protein 1: ND-75 (126737266); NADH dehydrogenase (ubiquinone) Fe-S protein 2: ND-49 (126740502), 126744546; NADH dehydrogenase (ubiquinone) Fe-S protein 3: 126734757, 126746817; NADH dehydrogenase (ubiquinone) Fe-S protein 7: 126737938, 126747370; NADH dehydrogenase (ubiquinone) Fe-S protein 8: ND-23 (126750548); NADH dehydrogenase (ubiquinone) flavoprotein 1: ND-51 (126739205); NADH dehydrogenase (ubiquinone) flavoprotein 2: ND-24 (126739377).
* Ubiquinone + Succinate <=> Ubiquinol + Fumarate (R13223, EC 1.3.5.1). Catalysed by succinate dehydrogenase (ubiquinone) flavoprotein subunit: 126743385, SdhA; succinate dehydrogenase (ubiquinone) iron-sulfur subunit: SdhB, 126743889.

## Other genes on the map
* 126745352: cytochrome b-c1 complex subunit Rieske, mitochondrial-like [K00411; EC 7.1.1.8]
* 126747132: cytochrome b-c1 complex subunit Rieske, mitochondrial-like [K00411; EC 7.1.1.8]
* Cyt-c1 (126750363): ubiquinol-cytochrome c reductase cytochrome c1 subunit [K00413]
* UQCR-C2 (126734615): cytochrome b-c1 complex subunit 2, mitochondrial [K00415]
* UQCR-11 (126750208): ubiquinol-cytochrome c reductase subunit 6 [K00416]
* 126735551: cytochrome b-c1 complex subunit 7-like [K00417]
* UQCR-Q (126737491): cytochrome b-c1 complex subunit 8-like [K00418]
* 126745072: ubiquinol-cytochrome c reductase subunit 9 [K00419]
* 126734370: F-type H+-transporting ATPase subunit b [K02127]
* ATPsynC (126733695): F-type H+-transporting ATPase subunit c [K02128]
* 126748637: F-type H+-transporting ATPase subunit e [K02129]
* ATPsynF (126749513): F-type H+-transporting ATPase subunit f [K02130]
* ATPsynCF6 (126735782): F-type H+-transporting ATPase subunit 6 [K02131]
* ATPsynbeta (126745062): ATP synthase subunit beta, mitochondrial [K02133; EC 7.1.2.2]
* ATPsyndelta (126739312): F-type H+-transporting ATPase subunit delta [K02134]
* sun (126739227): F-type H+-transporting ATPase subunit epsilon [K02135]
* ATPsyngamma (126735013): F-type H+-transporting ATPase subunit gamma [K02136]
* ATPsynO (126733847): F-type H+-transporting ATPase subunit O [K02137]
* ATPsynD (126739742): F-type H+-transporting ATPase subunit d [K02138]
* ATPsynG (126741634): F-type H+-transporting ATPase subunit g [K02140]
* VhaSFD (126735648): V-type H+-transporting ATPase subunit H [K02144]
* 126741047: V-type proton ATPase catalytic subunit A isoform X1 [K02145; EC 7.1.2.2]
* 126749494: V-type proton ATPase catalytic subunit A [K02145; EC 7.1.2.2]
* VhaAC39-1 (126747212): V-type H+-transporting ATPase subunit d [K02146]
* Vha55 (126746490): V-type H+-transporting ATPase subunit B [K02147]
* Vha44 (126742632): V-type H+-transporting ATPase subunit C [K02148]
* 126744154: V-type H+-transporting ATPase subunit D [K02149]
* Vha26 (126739429): V-type H+-transporting ATPase subunit E [K02150]
* Vha14-1 (126736747): V-type H+-transporting ATPase subunit F [K02151]
* 126734098: V-type H+-transporting ATPase subunit e [K02153]
* Cox10 (126748976): protoheme IX farnesyltransferase, mitochondrial [K02257; EC 2.5.1.141]
* Cox11 (126739961): cytochrome c oxidase assembly protein subunit 11 [K02258]
* 126734391: cytochrome c oxidase assembly protein COX15 homolog [K02259; EC 1.17.99.9]
* 126734552: cytochrome c oxidase subunit 4 isoform 1, mitochondrial-like [K02263]
* 126747737: cytochrome c oxidase subunit 4 isoform 1, mitochondrial-like [K02263]
* 126745869: cytochrome c oxidase subunit 5A, mitochondrial-like [K02264]
* COX6B (126739887): uncharacterized protein LOC126739887 isoform X1 [K02267]
* 126736365: cytochrome c oxidase subunit 7A1, mitochondrial-like [K02270]
* Cox7c (126747123): cytochrome c oxidase subunit 7c [K02272]
* COX8 (126735022): cytochrome c oxidase subunit 8 [K02273]
* 126735539: V-type proton ATPase 21 kDa proteolipid subunit c''-like [K03661]
* VhaAC45 (126748410): V-type H+-transporting ATPase S1 subunit [K03662]
* ND-15 (126736386): NADH dehydrogenase (ubiquinone) Fe-S protein 5 [K03938]
* ND-13A (126734150): NADH dehydrogenase (ubiquinone) Fe-S protein 6 [K03939]
* ND-MLRQ (126750653): NADH dehydrogenase (ubiquinone) 1 alpha subcomplex subunit 4 [K03948]
* ND-13B (126746374): NADH dehydrogenase (ubiquinone) 1 alpha subcomplex subunit 5 [K03949]
* 126736498: NADH dehydrogenase (ubiquinone) 1 alpha subcomplex subunit 7 [K03951]
* ND-19 (126750183): NADH dehydrogenase (ubiquinone) 1 alpha subcomplex subunit 8 [K03952]
* ND-39 (126748087): NADH dehydrogenase (ubiquinone) 1 alpha subcomplex subunit 9 [K03953]
* ND-42 (126736364): NADH dehydrogenase (ubiquinone) 1 alpha subcomplex subunit 10 [K03954]
* ND-ACP (126740621): NADH dehydrogenase (ubiquinone) 1 alpha/beta subcomplex 1, acyl-carrier protein [K03955]
* ND-B14.7 (126736363): NADH dehydrogenase (ubiquinone) 1 alpha subcomplex subunit 11 [K03956]
* 126735861: NADH dehydrogenase (ubiquinone) 1 beta subcomplex subunit 2 [K03958]
* ND-B15 (126735942): NADH dehydrogenase (ubiquinone) 1 beta subcomplex subunit 4 [K03960]
* ND-SGDH (126743046): NADH dehydrogenase (ubiquinone) 1 beta subcomplex subunit 5 [K03961]
* ND-B17 (126746555): NADH dehydrogenase (ubiquinone) 1 beta subcomplex subunit 6 [K03962]
* ND-B18 (126741468): NADH dehydrogenase (ubiquinone) 1 beta subcomplex subunit 7 [K03963]
* ND-ASHI (126736699): NADH dehydrogenase (ubiquinone) 1 beta subcomplex subunit 8 [K03964]
* ND-B22 (126743451): NADH dehydrogenase (ubiquinone) 1 beta subcomplex subunit 9 [K03965]
* ND-PDSW (126737775): NADH dehydrogenase (ubiquinone) 1 beta subcomplex subunit 10 [K03966]
* ND-B14.5B (126738253): NADH dehydrogenase (ubiquinone) 1 subunit C2 [K03968]
* 126750181: cytochrome c-like [K08738]
* NP15.6 (126741061): NADH dehydrogenase (ubiquinone) 1 beta subcomplex subunit 11 [K11351]
* ND-B17.2 (126748795): NADH dehydrogenase (ubiquinone) 1 alpha subcomplex subunit 12 [K11352]
* ND-B16.6 (126734970): NADH dehydrogenase (ubiquinone) 1 alpha subcomplex subunit 13 [K11353]
* Nurf-38 (126734222): inorganic pyrophosphatase isoform X1 [K11726; EC 3.6.1.1]

## Modules complete in this genome
* NADH dehydrogenase (ubiquinone) Fe-S protein/flavoprotein complex, mitochondria (M00143)
* Succinate dehydrogenase (ubiquinone) (M00148)
* V-type ATPase, eukaryotes (M00160)
